Glycosaminoglycan degradation - Hermetia illucens (black soldier fly)
KEGG pathway his00531
Organism: Hermetia illucens (black soldier fly) (Eukaryotes > Animals > Insects > Diptera)
The steps and any description are KEGG's general ones. This genome's genes are matched to them by orthology.
Class: Metabolism > Glycan biosynthesis and metabolism

Heparan sulfate degradation (module M00078, partly present):
1) Heparan sulfate <=> (GlcA)2 (GlcN)1 (GlcNAc)1 (LIdoA)1 (S)4. Reaction R07811. No gene is listed for this step.
2) (GlcA)2 (GlcN)1 (GlcNAc)1 (LIdoA)1 (S)4 => (GlcA)2 (GlcN)1 (GlcNAc)1 (LIdoA)1 (S)3. G13034 + H2O <=> G13035 + Sulfate (R07812, EC 3.1.6.13). Catalysed by iduronate 2-sulfatase: Ids (119650036).
3) (GlcA)2 (GlcN)1 (GlcNAc)1 (LIdoA)1 (S)3 => (GlcA)2 (GlcN)1 (GlcNAc)1 (S)3. G13035 + H2O <=> G13036 + L-Iduronic acid (R07813, EC 3.2.1.76). Catalysed by L-iduronidase: 119654735.
4) (GlcA)2 (GlcN)1 (GlcNAc)1 (S)3 => (GlcA)2 (GlcN)1 (GlcNAc)1 (S)2. G13036 + H2O <=> G13037 + Sulfate (R07814, EC 3.10.1.1). Catalysed by N-sulfoglucosamine sulfohydrolase: Sgsh (119657337).
5) (GlcA)2 (GlcN)1 (GlcNAc)1 (S)2 => (GlcA)2 (GlcNAc)2 (S)2. Acetyl-CoA + G13037 <=> CoA + G13038 (R07815, EC 2.3.1.78). Catalysed by heparan-alpha-glucosaminide N-acetyltransferase: Hgsnat (119661595).
6) (GlcA)2 (GlcNAc)2 (S)2 => (GlcA)2 (GlcNAc)1 (S)2. G13038 + H2O <=> G13039 + N-Acetyl-D-glucosamine (R07816, EC 3.2.1.50). Catalysed by alpha-N-acetylglucosaminidase: Naglu (119648355).
7) (GlcA)2 (GlcNAc)1 (S)2 => (GlcA)2 (GlcNAc)1 (S)1. Reaction R07817. No gene is listed for this step.
8) (GlcA)2 (GlcNAc)1 (S)1 => (GlcA)1 (GlcNAc)1 (S)1. G13040 + H2O <=> G09660 + D-Glucuronate (R07818, EC 3.2.1.31). Catalysed by beta-glucuronidase: 119654257, 119654258.
9) (GlcA)1 (GlcNAc)1 (S)1 => (GlcA)1 (GlcNAc)1. G09660 + H2O <=> G02632 + Sulfate (R07819, EC 3.1.6.14). Catalysed by N-acetylglucosamine-6-sulfatase: 119654404.

Keratan sulfate degradation (module M00079, partly present):
1) Keratan sulfate => (Gal)2 (GlcNAc)2 (S)3. Reaction R07805. No gene is listed for this step.
2) (Gal)2 (GlcNAc)2 (S)3 => (Gal)2 (GlcNAc)2 (S)2. Reaction R07806. No gene is listed for this step.
3) (Gal)2 (GlcNAc)2 (S)2 => (Gal)1 (GlcNAc)2 (S)2. G01977 + H2O <=> G13073 + D-Galactose (R07807, EC 3.2.1.23). Catalysed by beta-galactosidase: 119652343, 119652495, 119652861.
4) (Gal)1 (GlcNAc)2 (S)2 => (Gal)1 (GlcNAc)2 (S)1. G13073 + H2O <=> G13074 + Sulfate (R07808, EC 3.1.6.14). Catalysed by N-acetylglucosamine-6-sulfatase: 119654404.
5) (Gal)1 (GlcNAc)2 (S)1 => (Gal)1 (GlcNAc)1 (S)1. G13074 + H2O <=> G01391 + N-Acetyl-D-glucosamine (R07809, EC 3.2.1.52). Catalysed by hexosaminidase: Hexo1 (119650105), 119651014, 119651793, Hexo2 (119657004).
* Alternative to steps 4-5: (Gal)1 (GlcNAc)2 (S)2 => (Gal)1 (GlcNAc)1 (S)1. G13073 + H2O <=> G01391 + N-Acetyl-D-glucosamine 6-sulfate (R07810, EC 3.2.1.52). Catalysed by hexosaminidase: Hexo1, 119651014, 119651793, Hexo2.

Dermatan sulfate degradation (module M00076, partly present):
1) Dermatan sulfate => (GalNAc)2 (GlcA)1 (LIdoA)1 (S)3. Reaction R07820. No gene is listed for this step.
2) (GalNAc)2 (GlcA)1 (LIdoA)1 (S)3 => (GalNAc)2 (GlcA)1 (LIdoA)1 (S)2. G13041 + H2O <=> G13042 + Sulfate (R07821, EC 3.1.6.13). Catalysed by iduronate 2-sulfatase: Ids.
3) (GalNAc)2 (GlcA)1 (LIdoA)1 (S)2 => (GalNAc)2 (GlcA)1 (S)2. G13042 + H2O <=> G12336 + L-Iduronic acid (R07822, EC 3.2.1.76). Catalysed by L-iduronidase: 119654735.
4) (GalNAc)2 (GlcA)1 (S)2 => (GalNAc)2 (GlcA)1 (S)1. G12336 + H2O <=> G13043 + Sulfate (R07823, EC 3.1.6.12). Catalysed by arylsulfatase B: 119647884, 119655726.
5) (GalNAc)2 (GlcA)1 (S)1 => DWA-2. Reaction R07824. No gene is listed for this step.

Further reactions:
* (GlcA)2 (GlcNAc)2 => (GlcA)1 (GlcNAc)2. G00526 + H2O <=> G00711 + D-Glucuronate (R10830, EC 3.2.1.31). Catalysed by beta-glucuronidase: 119654257, 119654258.
